Urea cycle in Bacteroides thetaiotaomicron ERR2221274
Subsystem of AGORA2 Bacteroides thetaiotaomicron ERR2221274, a genome-scale metabolic model of Bacteroides thetaiotaomicron ERR2221274, version 2.01. It holds 6 reactions and 2 genes.

1. N-acetylglutamate synthase, EC 2.3.1.1
   Acetyl-CoA + L-glutamate -> N-acetyl-L-glutamate(2-) + CoA + H+  (cytosol)

2. Acetylornithine deacetylase, reversible, EC 3.5.1.14, 3.5.1.16
   N(2)-acetyl-L-ornithine + H2O <-> Acetate + Ornithine  (cytosol)
   Genes: ERR2221274.contigs.RAST.CDS.1718

3. ornithine carbamoyltransferase, EC 2.1.3.3
   Carbamoyl phosphate + Ornithine <-> L-citrulline + H+ + phosphate  (cytosol)

4. N-acetyl-g-glutamyl-phosphate reductase, EC 1.2.1.38
   2-acetamido-5-oxopentanoate + NADP+ + phosphate <-> N-acetyl-L-gamma-glutamyl phosphate(3-) + H+ + NADPH  (cytosol)
   Genes: ERR2221274.contigs.RAST.CDS.3145

5. L-Glutamate 5-Semialdehyde Dehydratase (Spontaneous)
   L-Glutamate 5-semialdehyde -> 1-Pyrroline-5-carboxylate + H2O + H+  (cytosol)

6. Spermidine Synthase, EC 2.5.1.16
   S-Adenosylmethioninamine + Putrescine -> 5-Methylthioadenosine + H+ + Spermidine  (cytosol)